MapMan bin: Protein homeostasis > protein quality control > cytosolic  Hsp70 chaperone system > chaperone (Hsp70)
Species: Marchantia polymorpha
Database: MapMan bin assignment (PLAZA 5.0)
Identifier: 19.1.5.1
Parent bin: Protein homeostasis > protein quality control > cytosolic  Hsp70 chaperone system

Genes assigned to this bin (2):
- Mapoly0011s0125
- Mapoly0015s0120
